Adenosylcobalamin biosynthesis in Litoreibacter roseus

Class: Cofactor biosynthesis. Proteins placed by automatic annotation (unreviewed entries).

Sub-pathway: cob(II)yrinate a,c-diamide from precorrin-2 (aerobic route)
Step 9 of 10: hydrogenobyrinic acid a,c-diamide synthase (glutamine-hydrolyzing) (EC 6.3.5.9). Genes: cobB (KIN_13360, A0A6N6JGB8)
  hydrogenobyrinate + 2 L-glutamine + 2 ATP + 2 H2O = hydrogenobyrinate a,c-diamide + 2 L-glutamate + 2 ADP + 2 phosphate + 2 H(+) [RHEA:12544]

Sub-pathway: cob(II)yrinate a,c-diamide from sirohydrochlorin (anaerobic route)
Step 6 of 10: cobalt-precorrin-5B (C(1))-methyltransferase (EC 2.1.1.195). Genes: cbiD (KIN_13380, A0A6N6JDP7)
  Co-precorrin-5B + S-adenosyl-L-methionine = Co-precorrin-6A + S-adenosyl-L-homocysteine [RHEA:26285]

Sub-pathway: adenosylcobalamin from cob(II)yrinate a,c-diamide
Step 2 of 7: corrinoid adenosyltransferase (EC 2.5.1.17). Genes: cobO (KIN_20690, A0A6N6JFT2), pduO (KIN_34990, A0A6N6JK57)
  2 cob(II)alamin + reduced [electron-transfer flavoprotein] + 2 ATP = 2 adenosylcob(III)alamin + 2 triphosphate + oxidized [electron-transfer flavoprotein] + 3 H(+) [RHEA:28671]
  2 cob(II)yrinate a,c diamide + reduced [electron-transfer flavoprotein] + 2 ATP = 2 adenosylcob(III)yrinate a,c-diamide + 2 triphosphate + oxidized [electron-transfer flavoprotein] + 3 H(+) [RHEA:11528]
Step 5 of 7: adenosylcobinamide-phosphate guanylyltransferase (EC 2.7.7.62); adenosylcobinamide kinase (EC 2.7.1.156). Genes: KIN_03950 (A0A6N6JAQ2)
  adenosylcob(III)inamide phosphate + GTP + H(+) = adenosylcob(III)inamide-GDP + diphosphate [RHEA:22712]
  adenosylcob(III)inamide + ATP = adenosylcob(III)inamide phosphate + ADP + H(+) [RHEA:15769]
  adenosylcob(III)inamide + GTP = adenosylcob(III)inamide phosphate + GDP + H(+) [RHEA:15765]
Step 7 of 7: adenosylcobinamide-GDP ribazoletransferase (EC 2.7.8.26). Genes: cobV (KIN_28200, A0A6N6JHL8)
  alpha-ribazole 5'-phosphate + adenosylcob(III)inamide-GDP = adenosylcob(III)alamin 5'-phosphate + GMP + H(+) [RHEA:23560]
  alpha-ribazole + adenosylcob(III)inamide-GDP = adenosylcob(III)alamin + GMP + H(+) [RHEA:16049]

Not placed at a step:
Other members. Genes: cobQ (KIN_04990, A0A6N6JB71), KIN_13390 (A0A6N6JDM4), KIN_20950 (A0A6N6JF94), cobH (KIN_20910, A0A6N6JGC6), cobD (KIN_20840, A0A6N6JGP5), cobI (KIN_20930, A0A6N6JHZ2), KIN_20920 (A0A6N6JIA6), KIN_20960 (A0A6N6JIJ8)
